# Exopolysaccharide biosynthesis - Corynebacterium pseudopelargi
KEGG pathway cpso00543
Organism: Corynebacterium pseudopelargi (Prokaryotes > Bacteria > Actinomycetota > Corynebacterium)
The steps and any description are KEGG's general ones. This genome's genes are matched to them by orthology.
Class: Metabolism > Glycan biosynthesis and metabolism

Extracellular polysaccharides or exopolysaccharides (EPS) are diverse macromolecules synthesized by microorganisms and secreted into the surrounding environment. Major parts of biofilms for bacterial communities are formed by exopolysaccharides, such as colonic acid, alginate, Psl polysaccharide, poly-N-acetyl-glucosamine and vibrio polysaccharide. Other examples of EPSs include amylovoran and stewartan in plant-pathogenic bacteria, as well as industrially used xanthan.

## Genes
mfpsA (CPPEL_00495): Mannosylfructose-phosphate synthase [K03208]
wecA (CPPEL_06820): Decaprenyl-phosphate N-acetylglucosaminephosphotransferase [K02851; EC 2.7.8.33, 2.7.8.35]
cysE (CPPEL_02155): Serine acetyltransferase [K00640; EC 2.3.1.30]
